Clusters of the STRING functional association network
Organism: Fusicatenibacter saccharivorans

Mostly uncharacterized, incl. Negative regulation of cellular process, and Pilus assembly: CUN37097.1, CUN63370.1, CUN63411.1, CUN75286.1, CUN76080.1, CUN76491.1, CUN82833.1, CUN88915.1, CUN88957.1, ptlH, CUN89050.1, CUN89099.1, CUN89147.1, CUN89195.1, CUN89236.1, CUN89286.1, CUN89334.1, CUN89380.1, CUN90006.1, CUN91094.1, CUN91135.1, CUN91179.1, CUN91285.1, CUN91329.1, CUN97956.1, CUN98005.1, CUN98050.1, CUO02792.1, CUO03117.1, CUO15740.1, CUO18200.1, CUO18246.1, CUO30335.1, cdaR_2, CUO36135.1, CUO52197.1, CUO52237.1, CUO52305.1, valS, ydhD, mecB, CUO60780.1, CUO61238.1, CUO67888.1, CUO74454.1, CUO81275.1, CUO85713.1, CUO86357.1, CUO87531.1, CUO87559.1, CUO93681.1, CUO93744.1, CUO93779.1
Mostly uncharacterized, incl. Negative regulation of cellular process, and Pilus assembly: CUN37097.1, CUN63370.1, CUN63411.1, CUN75286.1, CUN76080.1, CUN76491.1, CUN82833.1, CUN88915.1, CUN88957.1, ptlH, CUN89050.1, CUN89099.1, CUN89147.1, CUN89195.1, CUN89236.1, CUN89286.1, CUN89334.1, CUN89380.1, CUN90006.1, CUN97956.1, CUN98005.1, CUN98050.1, CUO02792.1, CUO03117.1, CUO15740.1, CUO18200.1, CUO18246.1, CUO30335.1, cdaR_2, CUO36135.1, ydhD, mecB, CUO60780.1, CUO61238.1, CUO67888.1, CUO74454.1, CUO81275.1, CUO85713.1, CUO86357.1, CUO87531.1, CUO93681.1, CUO93744.1, CUO93779.1
Mostly uncharacterized, incl. Negative regulation of cellular process, and Pilus assembly: CUN37097.1, CUN63411.1, CUN76080.1, CUN82833.1, CUN88915.1, CUN88957.1, ptlH, CUN89050.1, CUN89099.1, CUN89147.1, CUN89195.1, CUN89236.1, CUN89286.1, CUN89334.1, CUN89380.1, CUN90006.1, CUN97956.1, CUN98005.1, CUN98050.1, CUO02792.1, CUO03117.1, CUO15740.1, CUO18200.1, CUO18246.1, CUO30335.1, cdaR_2, ydhD, mecB, CUO60780.1, CUO61238.1, CUO81275.1, CUO85713.1, CUO93681.1, CUO93744.1, CUO93779.1
Mostly uncharacterized, incl. Chitinase II, and Cell division site: CUN63411.1, CUN82833.1, CUN90006.1, CUN97956.1, CUN98005.1, CUN98050.1, CUO02792.1, CUO03117.1, CUO15740.1, CUO18200.1, CUO18246.1, cdaR_2, ydhD, mecB, CUO60780.1, CUO81275.1, CUO85713.1, CUO93681.1, CUO93744.1, CUO93779.1
Mostly uncharacterized, incl. Cell division site, and Family of unknown function DUF5688: CUN63411.1, CUN90006.1, CUO02792.1, CUO03117.1, CUO15740.1, CUO18200.1, CUO18246.1, cdaR_2, mecB, CUO60780.1, CUO81275.1, CUO85713.1, CUO93681.1, CUO93744.1, CUO93779.1
Mixed, incl. Cell division site, and Family of unknown function DUF5688: CUN90006.1, CUO02792.1, CUO03117.1, CUO15740.1, CUO18200.1, CUO18246.1, CUO81275.1, CUO93681.1, CUO93744.1, CUO93779.1
Mixed, incl. Cell division site, and Identical protein binding: CUO02792.1, CUO03117.1, CUO15740.1, CUO18200.1, CUO18246.1
Mixed, incl. Negative regulation of sporulation, and PucR C-terminal helix-turn-helix domain: CUN63411.1, cdaR_2, mecB, CUO60780.1, CUO85713.1
Large ribosomal subunit, and Large ribosomal subunit rRNA binding: rplA, rpmD, rpmC, rplD, rplJ
Mixed, incl. Pilus assembly, and Type II secretion system (T2SS), protein F: CUN88915.1, CUN88957.1, ptlH, CUN89050.1, CUN89099.1, CUN89147.1, CUN89195.1, CUN89236.1, CUN89286.1, CUN89334.1, CUN89380.1
Type II secretion system (T2SS), protein F, and Pilus assembly: CUN88915.1, CUN88957.1, ptlH, CUN89050.1, CUN89099.1
Protein of unknown function DUF4317, and Sodium: CUN75286.1, CUN76491.1, CUO36135.1, CUO74454.1, CUO86357.1
Mixed, incl. Methyltransferase domain, and Mre11 nuclease, N-terminal metallophosphatase domain: CUN91094.1, CUN91135.1, CUN91179.1, CUN91285.1, CUN91329.1, CUO87559.1
Mixed, incl. Holliday junction helicase complex, and Peptidase U32: pbpA_1, ftsW_1, yhbU_1, CUN75936.1, ruvB, ruvA
Mixed, incl. Horizontal gene transfer, and SLBB domain: CUN81198.1, CUN81244.1, CUO18295.1, CUO18766.1, CUO18809.1, yycG_2, yycF_3, comEA, CUO18986.1, smf, comM
Mixed, incl. SLBB domain, and Enzyme inhibitor activity: CUO18766.1, CUO18809.1, yycG_2, yycF_3, comEA
Horizontal gene transfer, and Subunit ChlI of Mg-chelatase: CUN81198.1, CUN81244.1, CUO18295.1, smf, comM
Mixed, incl. 4Fe-4S binding domain, and Regulation of DNA replication: dnaC_2, CUN92904.1, CUO57295.1, CUO57336.1, CUO60735.1, xerS
Peptidoglycan metabolic process, and Cell cycle: racE, murAB, CUN69739.1, spoIIQ, dacB_1, dacB_2, CUN76954.1, dacA, lytB_1, gluP, murG, murC, ftsZ, murAA, ftsW_2, murD, mraY_1, penA_1, penA_2, murE_1, alr, mrcA, toxA_2, amiE, murE_2, CUO26631.1, dacB_3, CUO30883.1, murB, uppP_2, spoIIIE, murF, ddl, ponA, amiA, yggS, sepF, lspA, CUO70821.1, mraY_2, ftsW_4, cwlC, CUO85430.1, CUO86425.1, CUO99065.1
Peptidoglycan metabolic process, and Aspartyl protease: racE, murAB, dacB_1, dacB_2, CUN76954.1, dacA, lytB_1, gluP, murG, murC, ftsZ, murAA, ftsW_2, murD, mraY_1, penA_1, penA_2, murE_1, alr, mrcA, toxA_2, amiE, murE_2, CUO26631.1, dacB_3, CUO30883.1, murB, murF, ddl, ponA, amiA, yggS, sepF, lspA, CUO70821.1, mraY_2, ftsW_4, cwlC, CUO85430.1, CUO99065.1
Mixed, incl. Peptidoglycan synthesis, and Aspartyl protease: racE, murAB, CUN76954.1, murG, murC, ftsZ, murAA, ftsW_2, murD, mraY_1, penA_1, penA_2, murE_1, alr, amiE, murE_2, CUO26631.1, CUO30883.1, murB, murF, ddl, ponA, yggS, sepF, lspA, CUO70821.1, mraY_2, ftsW_4
Peptidoglycan synthesis, and Penicillin-binding Protein dimerisation domain: racE, murAB, CUN76954.1, murG, murC, murAA, ftsW_2, murD, mraY_1, penA_1, penA_2, murE_1, alr, amiE, murE_2, CUO30883.1, murB, murF, ddl, ponA, mraY_2, ftsW_4
Peptidoglycan synthesis, and Penicillin-binding Protein dimerisation domain: murAB, murG, murC, murAA, ftsW_2, murD, mraY_1, penA_1, penA_2, murE_1, murB, murF, ddl, ponA, ftsW_4
Peptidoglycan synthesis: murG, murC, murD, mraY_1, murE_1, murB, murF, ddl
Aspartyl protease, and Reproductive process: ftsZ, CUO26631.1, yggS, sepF, lspA, CUO70821.1
Carboxypeptidase activity, and Ami_3: dacB_1, dacB_2, dacA, lytB_1, gluP, mrcA, toxA_2, dacB_3, amiA, cwlC, CUO85430.1, CUO99065.1
Ami_3, and Rhomboid-like superfamily: gluP, toxA_2, amiA, cwlC, CUO85430.1
Carboxypeptidase activity: dacB_1, dacB_2, dacA, mrcA, dacB_3
Mixed, incl. Regulation of cell shape, and FAD/NAD(P)-binding domain superfamily: CUO59758.1, CUO59795.1, yheI_1, yheH_1, CUO59930.1, CUO59971.1, CUO60009.1, miaA, CUO60196.1, CUO60245.1, CUO60299.1, CUO60343.1, mreB_2, CUO60421.1, CUO60460.1, pbpA_2, minD_4, CUO60581.1, ftsW_3, mgsA_2, miaB_2, maf
Mixed, incl. Regulation of cell shape, and FAD/NAD(P)-binding domain superfamily: miaA, CUO60196.1, CUO60245.1, CUO60299.1, CUO60343.1, mreB_2, CUO60421.1, CUO60460.1, pbpA_2, minD_4, CUO60581.1, ftsW_3, mgsA_2, miaB_2, maf
Mixed, incl. RadC-like JAB domain, and Methylglyoxal synthase: CUO60343.1, mreB_2, CUO60421.1, CUO60460.1, pbpA_2, minD_4, CUO60581.1, ftsW_3, mgsA_2, maf
Mixed, incl. Protein self-association, and Cell shape determining protein MreB: mreB_2, CUO60421.1, CUO60460.1, pbpA_2, ftsW_3
Mixed, incl. FAD dependent protein, and Bile acid catabolic process: miaA, CUO60196.1, CUO60245.1, CUO60299.1, miaB_2
Mixed, incl. Tubby-like, C-terminal, and Transcriptional regulator MarR-type, conserved site: CUO59758.1, CUO59795.1, yheI_1, yheH_1, CUO59930.1, CUO59971.1, CUO60009.1
Mixed, incl. LytR_cpsA_psr family, and Cell shape determining protein MreB: lytB_2, brpA, CUO18121.1, dacA-2, recD, mreB_1
Mixed, incl. Endopeptidase, NLPC/P60 domain, and DNA-binding HTH domain, TetR-type: sleB, tetR, ykfC, fadR, CUN96732.1, CUO09128.1, CUO33406.1, CUO33433.1, ydgH, pepP, ctpB, ftsX, ftsE_2, CUO33717.1, CUO33755.1, cwlO_1, cwlO_2
Mostly uncharacterized, incl. Creatinase/Aminopeptidase P/Spt16, N-terminal, and PDZ domain 6: fadR, CUN96732.1, CUO33406.1, CUO33433.1, ydgH, pepP, ctpB, ftsX, ftsE_2, CUO33717.1, CUO33755.1, cwlO_1
Mixed, incl. Domain of unknown function DUF2179, and ABC transporter, lipoprotein release, LolD-like: ftsX, ftsE_2, CUO33717.1, CUO33755.1, cwlO_1
Mixed, incl. DNA-binding HTH domain, TetR-type, and DNA recombination: fadR, CUN96732.1, CUO33406.1, CUO33433.1, ydgH
Endopeptidase, NLPC/P60 domain, and Cell Wall Hydrolase: sleB, tetR, ykfC, CUO09128.1, cwlO_2
